Organism: Rattus norvegicus (translated from human by orthology)
Evidence: text mining, prediction, high-throughput screens or automatic expansion of pathway diagrams; not curated as such by hand

Text-mined or predicted regulation:
1. Zfp263 regulates transcription of [this gene product] [PAZAR, DoRothEA confidence D; PMID 19887448]
2. Transcription factors without a cited paper, each regulates transcription of [this gene product]: A6KID6, Cebpb, Gata2, Jun, Jund, Tal1 [ENCODE-distal]; E2f4, Egr1, Fos, Hnf4a, Tfap2c [PAZAR, DoRothEA confidence D]; Prdm14 [ReMap, DoRothEA confidence D]

Target: Asl
Identifier: A0A8I6AB44